A KEGG organism pathway
Organism: Salisediminibacterium beveridgei (Prokaryotes > Bacteria > Bacilli > Salisediminibacterium)
Genes are placed on KEGG's reference pathway by orthology. The organism may not use every step.

Reaction sequence 1 (genes listed for only part of it)
Step 1: Palmitoyl-CoA => trans-Hexadec-2-enoyl-CoA. Palmitoyl-CoA + FAD <=> trans-Hexadec-2-enoyl-CoA + FADH2 (R01279, EC 1.3.8.7). Catalysed by acyl-CoA dehydrogenase: BBEV_2891.
Step 2: trans-Hexadec-2-enoyl-CoA <=> (S)-3-Hydroxyhexadecanoyl-CoA. (S)-3-Hydroxyhexadecanoyl-CoA <=> trans-Hexadec-2-enoyl-CoA + H2O (R04738, EC 4.2.1.17). Catalysed by enoyl-CoA hydratase: fadB (BBEV_0936).
Step 3: (S)-3-Hydroxyhexadecanoyl-CoA <=> 3-Oxopalmitoyl-CoA. (S)-3-Hydroxyhexadecanoyl-CoA + NAD+ <=> 3-Oxopalmitoyl-CoA + NADH + H+ (R04737, EC 1.1.1.35). Catalysed by 3-hydroxyacyl-CoA dehydrogenase: fadN (BBEV_0607).
Step 4: 3-Oxopalmitoyl-CoA <=> Tetradecanoyl-CoA + Acetyl-CoA. Tetradecanoyl-CoA + Acetyl-CoA <=> CoA + 3-Oxopalmitoyl-CoA (R03991, EC 2.3.1.16). Catalysed by acetyl-CoA acyltransferase: fadA (BBEV_0608).
Step 5: Tetradecanoyl-CoA => trans-Tetradec-2-enoyl-CoA. Tetradecanoyl-CoA + FAD <=> trans-Tetradec-2-enoyl-CoA + FADH2 (R03990, EC 1.3.8.7). Catalysed by acyl-CoA dehydrogenase: BBEV_2891.
Step 6: trans-Tetradec-2-enoyl-CoA <=> (S)-3-Hydroxytetradecanoyl-CoA. (S)-3-Hydroxytetradecanoyl-CoA <=> trans-Tetradec-2-enoyl-CoA + H2O (R04740, EC 4.2.1.17). Catalysed by enoyl-CoA hydratase: fadB.
Step 7: (S)-3-Hydroxytetradecanoyl-CoA <=> 3-Oxotetradecanoyl-CoA. (S)-3-Hydroxytetradecanoyl-CoA + NAD+ <=> 3-Oxotetradecanoyl-CoA + NADH (R04739, EC 1.1.1.35). Catalysed by 3-hydroxyacyl-CoA dehydrogenase: fadN.
Step 8: 3-Oxotetradecanoyl-CoA <=> Lauroyl-CoA + Acetyl-CoA. Lauroyl-CoA + Acetyl-CoA <=> CoA + 3-Oxotetradecanoyl-CoA (R03858, EC 2.3.1.16). Catalysed by acetyl-CoA acyltransferase: fadA.
Step 9: Lauroyl-CoA => 2-trans-Dodecenoyl-CoA. Lauroyl-CoA + FAD <=> 2-trans-Dodecenoyl-CoA + FADH2 (R03857, EC 1.3.8.7). Catalysed by acyl-CoA dehydrogenase: BBEV_2891.
Step 10: 2-trans-Dodecenoyl-CoA <=> (S)-3-Hydroxydodecanoyl-CoA. (S)-3-Hydroxydodecanoyl-CoA <=> 2-trans-Dodecenoyl-CoA + H2O (R04170, EC 4.2.1.17). Catalysed by enoyl-CoA hydratase: fadB.
Step 11: (S)-3-Hydroxydodecanoyl-CoA <=> 3-Oxododecanoyl-CoA. (S)-3-Hydroxydodecanoyl-CoA + NAD+ <=> 3-Oxododecanoyl-CoA + NADH + H+ (R04741, EC 1.1.1.35). Catalysed by 3-hydroxyacyl-CoA dehydrogenase: fadN.
Step 12: 3-Oxododecanoyl-CoA <=> Decanoyl-CoA + Acetyl-CoA. Decanoyl-CoA + Acetyl-CoA <=> CoA + 3-Oxododecanoyl-CoA (R04742, EC 2.3.1.16). Catalysed by acetyl-CoA acyltransferase: fadA.
Step 13: Decanoyl-CoA => trans-Dec-2-enoyl-CoA. Decanoyl-CoA + FAD <=> trans-Dec-2-enoyl-CoA + FADH2 (R04754, EC 1.3.8.7). Catalysed by acyl-CoA dehydrogenase: BBEV_2891.
Step 14: trans-Dec-2-enoyl-CoA <=> (S)-Hydroxydecanoyl-CoA. (S)-Hydroxydecanoyl-CoA <=> trans-Dec-2-enoyl-CoA + H2O (R04744, EC 4.2.1.17). Catalysed by enoyl-CoA hydratase: fadB.
Step 15: (S)-Hydroxydecanoyl-CoA <=> 3-Oxodecanoyl-CoA. (S)-Hydroxydecanoyl-CoA + NAD+ <=> 3-Oxodecanoyl-CoA + NADH + H+ (R04743, EC 1.1.1.35). Catalysed by 3-hydroxyacyl-CoA dehydrogenase: fadN.
Step 16: 3-Oxodecanoyl-CoA <=> Octanoyl-CoA + Acetyl-CoA. Octanoyl-CoA + Acetyl-CoA <=> CoA + 3-Oxodecanoyl-CoA (R03778, EC 2.3.1.16). Catalysed by acetyl-CoA acyltransferase: fadA.
Step 17: Octanoyl-CoA => trans-Oct-2-enoyl-CoA. Octanoyl-CoA + FAD <=> trans-Oct-2-enoyl-CoA + FADH2 (R03777, EC 1.3.8.7). Catalysed by acyl-CoA dehydrogenase: BBEV_2891.
Step 18: trans-Oct-2-enoyl-CoA <=> (S)-3-Hydroxyoctanoyl-CoA. (S)-3-Hydroxyoctanoyl-CoA <=> trans-Oct-2-enoyl-CoA + H2O (R04746, EC 4.2.1.17). Catalysed by enoyl-CoA hydratase: fadB.
Step 19: (S)-3-Hydroxyoctanoyl-CoA <=> 3-Oxooctanoyl-CoA. (S)-3-Hydroxyoctanoyl-CoA + NAD+ <=> 3-Oxooctanoyl-CoA + NADH + H+ (R04745, EC 1.1.1.35). Catalysed by 3-hydroxyacyl-CoA dehydrogenase: fadN.
Step 20: 3-Oxooctanoyl-CoA <=> Hexanoyl-CoA + Acetyl-CoA. Hexanoyl-CoA + Acetyl-CoA <=> CoA + 3-Oxooctanoyl-CoA (R04747, EC 2.3.1.16). Catalysed by acetyl-CoA acyltransferase: fadA.
Step 21: Hexanoyl-CoA => trans-Hex-2-enoyl-CoA. Hexanoyl-CoA + FAD <=> trans-Hex-2-enoyl-CoA + FADH2 (R04751, EC 1.3.8.1, 1.3.8.7). Catalysed by butyryl-CoA dehydrogenase: acdA (BBEV_0153); acyl-CoA dehydrogenase: BBEV_2891.
Step 22: trans-Hex-2-enoyl-CoA <=> (S)-Hydroxyhexanoyl-CoA. Reaction R04749. No gene is listed for this step.
Step 23: (S)-Hydroxyhexanoyl-CoA <=> 3-Oxohexanoyl-CoA. (S)-Hydroxyhexanoyl-CoA + NAD+ <=> 3-Oxohexanoyl-CoA + NADH + H+ (R04748, EC 1.1.1.35). Catalysed by 3-hydroxyacyl-CoA dehydrogenase: fadN.
Step 24: 3-Oxohexanoyl-CoA <=> Butanoyl-CoA + Acetyl-CoA. Acetyl-CoA + Butanoyl-CoA <=> CoA + 3-Oxohexanoyl-CoA (R01177, EC 2.3.1.16, 2.3.1.9). Catalysed by acetyl-CoA C-acetyltransferase: mmgA (BBEV_0150); acetyl-CoA acyltransferase: fadA.
Step 25: Butanoyl-CoA => Crotonoyl-CoA. Butanoyl-CoA + FAD <=> FADH2 + Crotonoyl-CoA (R01175, EC 1.3.8.1, 1.3.8.7). Catalysed by butyryl-CoA dehydrogenase: acdA; acyl-CoA dehydrogenase: BBEV_2891.
Step 26: Crotonoyl-CoA <=> (S)-3-Hydroxybutanoyl-CoA. (S)-3-Hydroxybutanoyl-CoA <=> Crotonoyl-CoA + H2O (R03026, EC 4.2.1.17). Catalysed by enoyl-CoA hydratase: fadB.
Step 27: (S)-3-Hydroxybutanoyl-CoA <=> Acetoacetyl-CoA. (S)-3-Hydroxybutanoyl-CoA + NAD+ <=> Acetoacetyl-CoA + NADH + H+ (R01975, EC 1.1.1.35). Catalysed by 3-hydroxyacyl-CoA dehydrogenase: fadN.
Step 28: Acetoacetyl-CoA <=> Acetyl-CoA. 2 Acetyl-CoA <=> CoA + Acetoacetyl-CoA (R00238, EC 2.3.1.16, 2.3.1.9). Catalysed by acetyl-CoA C-acetyltransferase: mmgA; acetyl-CoA acyltransferase: fadA.

Further reactions
* Hexadecanoic acid <=> Palmitoyl-CoA. ATP + Hexadecanoic acid + CoA <=> AMP + Palmitoyl-CoA + Diphosphate (R01280, EC 6.2.1.3). Catalysed by long-chain-fatty-acid---CoA ligase: lcfA-1 (BBEV_0933), lcfA-2 (BBEV_0934).
* Primary alcohol <=> Aldehyde. Primary alcohol + NAD+ <=> Aldehyde + NADH + H+ (R00623, EC 1.1.1.1). Catalysed by acetaldehyde dehydrogenase / alcohol dehydrogenase: adhE (BBEV_1607).
* Aldehyde <=> Fatty acid. Aldehyde + NAD+ + H2O <=> Fatty acid + NADH + H+ (R00631, EC 1.2.1.3). Catalysed by aldehyde dehydrogenase (NAD+): BBEV_2357.

Name of this pathway: Fatty acid degradation - Salisediminibacterium beveridgei
KEGG pathway bbev00071
Class: Metabolism > Lipid metabolism

Modules complete in this genome
* beta-Oxidation, acyl-CoA synthesis (M00086)
* beta-Oxidation (M00087)
